Organism: Arabidopsis thaliana

Ligands in cell-cell communication lists:
1. AT1G24140: listed by PlantPhoneDB; from orthologs
2. AT1G59970: listed by PlantPhoneDB; from orthologs
3. MMP: listed by PlantPhoneDB; from orthologs

Receptor: AT1G56140